# Pannonibacter phragmitetus 31801

Carbohydrate-active enzymes of this genome, by CAZy family (locus or protein name [GenBank protein]).
Taxonomy ID: 121719
Lineage: cellular organisms; Bacteria; Pseudomonadati; Pseudomonadota; Alphaproteobacteria; Hyphomicrobiales; Stappiaceae; Pannonibacter
Glycoside Hydrolases (GH) in 36 proteins; GlycosylTransferases (GT) in 45 proteins; Carbohydrate Esterases (CE) in 3 proteins; Carbohydrate-Binding Modules (CBM) in 2 proteins

GH1 (2): APZ00_00145 [ALV25679.1]; APZ00_07205 [ALV26891.1]
GH2 (1): APZ00_04220 [ALV26382.1]
GH3 (2): APZ00_19000 [ALV28877.1]; APZ00_12035 [ALV30047.1]
GH5 (1): APZ00_04210 [ALV26380.1]
GH13 (1): APZ00_00120 [ALV25674.1]
GH23 (6): APZ00_15825 [ALV28353.1]; APZ00_21855 [ALV29359.1]; APZ00_02950 [ALV26159.1]; APZ00_10705 [ALV27473.1]; APZ00_14300 [ALV28086.1]; APZ00_17005 [ALV28549.1]
GH24 (1): APZ00_23080 [ALV29570.1]
GH25 (1): APZ00_07570 [ALV29933.1]
GH28 (3): APZ00_25015 [ALV30495.1]; APZ00_08490 [ALV29960.1]; APZ00_20855 [ALV29194.1]
GH31 (1): APZ00_12780 [ALV27830.1]
GH36 (1): APZ00_20895 [ALV29200.1]
GH38 (1): APZ00_08495 [ALV27098.1]
GH42 (1): APZ00_20920 [ALV29205.1]
GH102 (1): APZ00_06280 [ALV26737.1]
GH103 (5): APZ00_22200 [ALV30317.1]; APZ00_05330 [ALV26571.1]; APZ00_22385 [ALV29447.1]; APZ00_09180 [ALV27212.1]; APZ00_08035 [ALV27027.1]
GH105 (4): APZ00_20860 [ALV29195.1]; APZ00_25375 [ALV30549.1]; APZ00_12670 [ALV27809.1]; APZ00_08545 [ALV29966.1]
GH186 (2): APZ00_07900 [ALV27005.1]; APZ00_19880 [ALV30259.1]
GH188 (1): APZ00_17275 (fragment) [ALV28595.1]
GHnc (1): APZ00_04010 [ALV26341.1]
GT1 (2): APZ00_22430 [ALV29455.1]; APZ00_22415 [ALV29452.1]
GT2 (14): APZ00_05995 [ALV26685.1]; APZ00_00410 [ALV29767.1]; APZ00_08280 [ALV29954.1]; APZ00_01350 [ALV25889.1]; APZ00_05985 [ALV26683.1]; APZ00_24985 [ALV30489.1]; APZ00_06070 [ALV26698.1]; APZ00_01500 [ALV29791.1]; APZ00_19870 [ALV29020.1]; APZ00_24160 [ALV29755.1]; APZ00_06045 [ALV26693.1]; APZ00_19655 [ALV30252.1]; APZ00_01805 [ALV25966.1]; APZ00_06000 [ALV26686.1]
GT4 (14): APZ00_06065 (fragment) [ALV26697.1]; APZ00_25545 [ALV30577.1]; APZ00_21940 [ALV29375.1]; APZ00_14840 [ALV28179.1]; APZ00_22420 [ALV29453.1]; APZ00_04190 [ALV26377.1]; APZ00_15525 [ALV28299.1]; APZ00_04260 [ALV26389.1]; APZ00_07350 [ALV26917.1]; APZ00_06060 [ALV26696.1]; APZ00_22425 [ALV29454.1]; APZ00_04200 [ALV26378.1]; APZ00_25540 (fragment) [ALV30576.1]; APZ00_06010 (fragment) [ALV29894.1]
GT11 (1): APZ00_05990 [ALV26684.1]
GT19 (1): APZ00_17675 [ALV28660.1]
GT20 (1): APZ00_08850 [ALV27152.1]
GT21 (1): APZ00_24990 [ALV30490.1]
GT26 (2): APZ00_04175 [ALV26374.1]; APZ00_01050 [ALV25842.1]
GT28 (1): APZ00_14370 [ALV28099.1]
GT30 (1): APZ00_01140 [ALV25856.1]
GT51 (5): APZ00_17375 [ALV28613.1]; APZ00_04605 [ALV26446.1]; APZ00_23205 [ALV29590.1]; APZ00_22185 [ALV30316.1]; APZ00_07415 [ALV29927.1]
GT119 (1): APZ00_14365 [ALV28098.1]
GTnc (1): APZ00_05980 [ALV26682.1]
CE4 (1): APZ00_15265 [ALV28254.1]
CE9 (1): APZ00_20810 [ALV29185.1]
CE11 (1): APZ00_14405 [ALV28104.1]
CBM50 (2): APZ00_18950 [ALV28867.1]; APZ00_22510 [ALV29470.1]